MapMan bin: Protein biosynthesis > ribosome biogenesis > large ribosomal subunit (LSU) > LSU processome > pre-60S ribosomal subunit nuclear assembly > assembly factor (NLE)
Species: Punica granatum
Database: MapMan bin assignment (PLAZA 5.0)
Identifier: 17.1.2.2.1.12
Parent bin: Protein biosynthesis > ribosome biogenesis > large ribosomal subunit (LSU) > LSU processome > pre-60S ribosomal subunit nuclear assembly

Genes assigned to this bin (1):
- PGR031G1688
